A KEGG organism pathway
Organism: Pseudomonas entomophila (Prokaryotes > Bacteria > other Gammaproteobacteria > Pseudomonas)
Projected from a reference pathway through KEGG orthologs, so not all of it need apply to this organism.

## Interactions and regulation (reference wiring, genes placed by orthology)
* iscS-1/iscS-2 activates rhdA/PSEEN0295 [TST].
* iscS-1/iscS-2 activates PSEEN3754 [tusA]/PSEEN4069 [tusA].
* PSEEN3754 [tusA]/PSEEN4069 [tusA] activates PSEEN2223 [tusD].
* PSEEN2223 [tusD] activates PSEEN2222 [tusC] and PSEEN2220 [tusE].
* PSEEN2220 [tusE] activates trmU by binding.
* moaD binds moeB.
* moaD activates moaE.
* iscS-1/iscS-2 activates moeB.
* PSEEN2221 [tusB] activates PSEEN2222 [tusC].
* iscS-1/iscS-2 activates thiI.

## Genes
* iscS-1 (PSEEN1010): cysteine desulfurase [K04487; EC 2.8.1.7]
* iscS-2 (PSEEN3349): cysteine desulfurase [K04487; EC 2.8.1.7]
* PSEEN0295: putative thiosulfate sulfurtransferase (Rhodanese-like protein) [K01011; EC 2.8.1.1, 2.8.1.2]
* rhdA (PSEEN4960): thiosulfate sulfurtransferase (Rhodanese-like protein) [K01011; EC 2.8.1.1, 2.8.1.2]
* PSEEN3754: conserved hypothetical protein [K04085; EC 2.8.1.-]
* PSEEN4069: conserved hypothetical protein [K04085; EC 2.8.1.-]
* PSEEN2221: conserved hypothetical protein DsrH-like [K07237]
* PSEEN2222: putative intracellular sulfur oxidation protein DsrE-like protein [K07236]
* PSEEN2223: putative intracellular sulfur oxidation protein, DsrE-like [K07235; EC 2.8.1.-]
* PSEEN2220: putative sulfite reductase, gamma subunit DsrC-like [K11179; EC 2.8.1.-]
* trmU (PSEEN2200): tRNA (5-methylaminomethyl-2-thiouridylate)-methyltransferase [K00566; EC 2.8.1.13]
* moaE (PSEEN4528): molybdenum cofactor biosynthesis protein E [K03635; EC 2.8.1.12]
* PSEEN1630: putative molybdenum cofactor biosynthesis protein A [K03639; EC 4.1.99.22]
* PSEEN4043: putative molybdopterin biosynthesis protein A [K03639; EC 4.1.99.22]
* moaD (PSEEN4529): molybdenum cofactor biosynthesis protein D [K03636]
* moeB (PSEEN0878): Molybdopterin biosynthesis MoeB protein [K21029; EC 2.7.7.80]
* moaC (PSEEN4530): molybdenum cofactor biosynthesis protein C [K03637; EC 4.6.1.17]
* moaB-1 (PSEEN3745): molybdopterin biosynthesis protein B [K03638; EC 2.7.7.75]
* moaB-2 (PSEEN4045): molybdopterin biosynthesis protein B [K03638; EC 2.7.7.75]
* thiI (PSEEN0391): thiamine biosynthesis protein ThiI [K03151; EC 2.8.1.4]
* PSEEN0306: putative thiamine biosynthesis protein ThiS [K03154]

This pathway is Sulfur relay system - Pseudomonas entomophila.
KEGG pathway pen04122
Class: Genetic Information Processing > Folding, sorting and degradation

Ubiquitin and ubiquitin-like proteins (Ubls) are signalling messengers that control many cellular functions, such as cell proliferation, apoptosis, and DNA repair. It is suggested that Ub-protein modification evolved from prokaryotic sulfurtransfer systems. Molybdenum cofactor (Moco) and thiamin are sulfur-containing cofactors whose biosynthesis includes a key sulfur transfer step that uses unique sulfur carrier proteins, MoaD and ThiS. Ubiquitin, MoaD, and ThiS are all structurally related proteins whose C-termini are activated through adenylation by homologous E1-like enzymes. s2T biosynthesis may share similar chemistry with Moco and thiamin synthesis. In Saccharomyces cerevisiae, Urm1 and Uba4 function as part of a ubl protein conjugation system, though they have sequence homology to bacterial sulfur-transfer enzymes and the ability to function in sulfur transfer.
